# DNA replication - Kitasatospora camelliae
KEGG pathway kcm03030
Organism: Kitasatospora camelliae (Prokaryotes > Bacteria > Actinomycetota > Kitasatospora)
Derived from the reference map by orthology, which does not show that the pathway is active here.
Only part of this genome's gene assignments is listed here.
Class: Genetic Information Processing > Replication and repair

A complex network of interacting proteins and enzymes is required for DNA replication. Generally, DNA replication follows a multistep enzymatic pathway. At the DNA replication fork, a DNA helicase (DnaB or MCM complex) precedes the DNA synthetic machinery and unwinds the duplex parental DNA in cooperation with the SSB or RPA. On the leading strand, replication occurs continuously in a 5 to 3 direction, whereas on the lagging strand, DNA replication occurs discontinuously by synthesis and joining of short Okazaki fragments. In prokaryotes, the leading strand replication apparatus consists of a DNA polymerase (pol III core), a sliding clamp (beta), and a clamp loader (gamma delta complex). The DNA primase (DnaG) is needed to form RNA primers. Normally, during replication of the lagging-strand DNA template, an RNA primer is removed either by an RNase H or by the 5 to 3 exonuclease activity of DNA pol I, and the DNA ligase joins the Okazaki fragments. In eukaryotes, three DNA polymerases (alpha, delta, and epsilon) have been identified. DNA primase forms a permanent complex with DNA polymerase alpha. PCNA and RFC function as a clamp and a clamp loader. FEN 1 and RNase H1 remove the RNA from the Okazaki fragments and DNA ligase I joins the DNA.

Genes:
ligA (ABWK59_06975): DNA ligase (NAD+) [K01972; EC 6.5.1.2]
ligA (ABWK59_22460): DNA ligase (NAD+) [K01972; EC 6.5.1.2]
dnaB (ABWK59_17670): replicative DNA helicase [K02314; EC 5.6.2.3]
dnaG (ABWK59_11440): DNA primase [K02316; EC 2.7.7.101]
polA (ABWK59_09380): DNA polymerase I [K02335; EC 2.7.7.7]
dnaE (ABWK59_09670): DNA polymerase III subunit alpha [K02337; EC 2.7.7.7]
dnaN (ABWK59_17835): DNA polymerase III subunit beta [K02338; EC 2.7.7.7]
holA (ABWK59_11795): DNA polymerase III subunit delta [K02340; EC 2.7.7.7]
ABWK59_30870: exonuclease domain-containing protein [K02342; EC 2.7.7.7]
